A KEGG organism pathway
Organism: Alkalimarinus alittae (Prokaryotes > Bacteria > other Gammaproteobacteria > Alkalimarinus)
Derived from the reference map by orthology, which does not show that the pathway is active here.

[Reaction sequence 1 (genes listed for only part of it)]
1) GTP => Formamidopyrimidine nucleoside triphosphate. GTP + H2O <=> Formamidopyrimidine nucleoside triphosphate (R00428, EC 3.5.4.16). Catalysed by GTP cyclohydrolase IA: folE (NKI27_01350).
2) Formamidopyrimidine nucleoside triphosphate => 2,5-Diaminopyrimidine nucleoside triphosphate. Formamidopyrimidine nucleoside triphosphate + H2O <=> 2,5-Diaminopyrimidine nucleoside triphosphate + Formate (R05046, EC 3.5.4.16). Catalysed by GTP cyclohydrolase IA: folE.
3) 2,5-Diaminopyrimidine nucleoside triphosphate <=> 2,5-Diamino-6-(5'-triphosphoryl-3',4'-trihydroxy-2'-oxopentyl)-amino-4-oxopyrimidine (R05048, EC 3.5.4.16). Catalysed by GTP cyclohydrolase IA: folE.
4) 2,5-Diamino-6-(5'-triphosphoryl-3',4'-trihydroxy-2'-oxopentyl)-amino-4-oxopyrimidine => 7,8-Dihydroneopterin 3'-triphosphate. 7,8-Dihydroneopterin 3'-triphosphate + H2O <=> 2,5-Diamino-6-(5'-triphosphoryl-3',4'-trihydroxy-2'-oxopentyl)-amino-4-oxopyrimidine (R04639, EC 3.5.4.16). Catalysed by GTP cyclohydrolase IA: folE.
5) 7,8-Dihydroneopterin 3'-triphosphate => Dihydroneopterin phosphate. Reaction R04638. No gene is listed for this step.
6) Dihydroneopterin phosphate => 7,8-Dihydroneopterin. Reaction R04621. No gene is listed for this step.
  Alternative to steps 5-6: 7,8-Dihydroneopterin 3'-triphosphate => 7,8-Dihydroneopterin. 7,8-Dihydroneopterin 3'-triphosphate + 3 H2O <=> 7,8-Dihydroneopterin + 3 Orthophosphate (R04620, EC 3.1.3.1). Catalysed by alkaline phosphatase: NKI27_13205.
7) 7,8-Dihydroneopterin => 6-(Hydroxymethyl)-7,8-dihydropterin. 7,8-Dihydroneopterin <=> Glycolaldehyde + 6-(Hydroxymethyl)-7,8-dihydropterin (R03504, EC 4.1.2.25). Catalysed by 7,8-dihydroneopterin aldolase/epimerase/oxygenase: folB (NKI27_17815).
8) 6-(Hydroxymethyl)-7,8-dihydropterin => 6-Hydroxymethyl-7,8-dihydropterin diphosphate. ATP + 6-(Hydroxymethyl)-7,8-dihydropterin <=> AMP + 6-Hydroxymethyl-7,8-dihydropterin diphosphate (R03503, EC 2.7.6.3). Catalysed by 2-amino-4-hydroxy-6-hydroxymethyldihydropteridine diphosphokinase: folK (NKI27_17790), folK (NKI27_17810).
9) From the product of step 7: 6-(Hydroxymethyl)-7,8-dihydropterin => Dihydropteroate. 6-(Hydroxymethyl)-7,8-dihydropterin + 4-Aminobenzoate <=> Dihydropteroate + H2O (R03066, EC 2.5.1.15). Catalysed by dihydropteroate synthase: folP (NKI27_03605).
10) From the product of step 8: 6-Hydroxymethyl-7,8-dihydropterin diphosphate => Dihydropteroate. 6-Hydroxymethyl-7,8-dihydropterin diphosphate + 4-Aminobenzoate <=> Diphosphate + Dihydropteroate (R03067, EC 2.5.1.15). Catalysed by dihydropteroate synthase: folP.
11) Dihydropteroate => Dihydrofolate. ATP + Dihydropteroate + L-Glutamate <=> ADP + Orthophosphate + Dihydrofolate (R02237, EC 6.3.2.12, 6.3.2.17). Catalysed by dihydrofolate synthase / folylpolyglutamate synthase: folC (NKI27_09025).
12) Dihydrofolate <=> Tetrahydrofolate. Tetrahydrofolate + NAD+ <=> Dihydrofolate + NADH + H+ (R00936, EC 1.5.1.3). Catalysed by dihydrofolate reductase: NKI27_15910. Alternatively: Tetrahydrofolate + NADP+ <=> Dihydrofolate + NADPH + H+ (R00939, EC 1.5.1.3). Catalysed by dihydrofolate reductase: NKI27_15910.

[Reaction sequence 2]
1) GTP => (8S)-3',8-Cyclo-7,8-dihydroguanosine 5'-triphosphate. GTP + S-Adenosyl-L-methionine + Reduced acceptor <=> (8S)-3',8-Cyclo-7,8-dihydroguanosine 5'-triphosphate + 5'-Deoxyadenosine + L-Methionine + Acceptor (R09394, EC 4.1.99.22). Catalysed by GTP 3',8-cyclase: moaA (NKI27_15975).
2) (8S)-3',8-Cyclo-7,8-dihydroguanosine 5'-triphosphate => Precursor Z. (8S)-3',8-Cyclo-7,8-dihydroguanosine 5'-triphosphate + H2O <=> Precursor Z + Diphosphate (R11372, EC 4.6.1.17). Catalysed by cyclic pyranopterin monophosphate synthase: moaC (NKI27_15980).
3) Precursor Z => Molybdopterin. Precursor Z + 2 Thiocarboxy-[sulfur-carrier protein] <=> Molybdopterin + 2 Sulfur-carrier protein (R09395, EC 2.8.1.12). Catalysed by molybdopterin synthase catalytic subunit: moaE (NKI27_01460).
4) Molybdopterin => Adenylated molybdopterin. ATP + Molybdopterin <=> Diphosphate + Adenylated molybdopterin (R09726, EC 2.7.7.75). Catalysed by molybdopterin adenylyltransferase: moaB (NKI27_01475).
5) Adenylated molybdopterin => Molybdoenzyme molybdenum cofactor. Adenylated molybdopterin + Molybdate <=> Molybdoenzyme molybdenum cofactor + AMP + H2O (R09735, EC 2.10.1.1). Catalysed by molybdopterin molybdotransferase: NKI27_01470.

[Reaction sequence 3 (genes listed for only part of it)]
1) GTP => Formamidopyrimidine nucleoside triphosphate. Reaction R00428 (folE), as in step 1 of reaction sequence 1.
2) Formamidopyrimidine nucleoside triphosphate => 2,5-Diaminopyrimidine nucleoside triphosphate. Reaction R05046 (folE), as in step 2 of reaction sequence 1.
3) 2,5-Diaminopyrimidine nucleoside triphosphate => 2,5-Diamino-6-(5'-triphosphoryl-3',4'-trihydroxy-2'-oxopentyl)-amino-4-oxopyrimidine. Reaction R05048 (folE), as in step 3 of reaction sequence 1.
4) 2,5-Diamino-6-(5'-triphosphoryl-3',4'-trihydroxy-2'-oxopentyl)-amino-4-oxopyrimidine => 7,8-Dihydroneopterin 3'-triphosphate. Reaction R04639 (folE), as in step 4 of reaction sequence 1.
5) 7,8-Dihydroneopterin 3'-triphosphate => 6-Carboxy-5,6,7,8-tetrahydropterin. Reaction R09959. No gene is listed for this step.
6) 6-Carboxy-5,6,7,8-tetrahydropterin => 7-Carboxy-7-carbaguanine. 6-Carboxy-5,6,7,8-tetrahydropterin <=> 7-Carboxy-7-carbaguanine + Ammonia (R10002, EC 4.3.99.3). Catalysed by 7-carboxy-7-deazaguanine synthase: queE (NKI27_18925).
7) 7-Carboxy-7-carbaguanine => 7-Cyano-7-carbaguanine. 2 ATP + Ammonia + 7-Carboxy-7-carbaguanine <=> 2 AMP + 2 Diphosphate + 7-Cyano-7-carbaguanine (R09978, EC 6.3.4.20). Catalysed by 7-cyano-7-deazaguanine synthase: queC (NKI27_18930).
8) 7-Cyano-7-carbaguanine => 7-Aminomethyl-7-carbaguanine. 7-Aminomethyl-7-carbaguanine + 2 NADP+ <=> 7-Cyano-7-carbaguanine + 2 NADPH + 2 H+ (R07605, EC 1.7.1.13). Catalysed by 7-cyano-7-deazaguanine reductase: queF (NKI27_08065).

[Further reactions]
  GTP => 2,5-Diamino-6-(5-phospho-D-ribosylamino)pyrimidin-4(3H)-one. GTP + 4 H2O <=> Formate + 2,5-Diamino-6-(5-phospho-D-ribosylamino)pyrimidin-4(3H)-one + 2 Orthophosphate (R00425, EC 3.5.4.25). Catalysed by GTP cyclohydrolase II: ribA (NKI27_15970); 3,4-dihydroxy 2-butanone 4-phosphate synthase / GTP cyclohydrolase II: ribBA (NKI27_16400).
  7,8-Dihydroneopterin 3'-triphosphate <=> 7,8-Dihydromonapterin 3'-triphosphate (R11082, EC 5.1.99.7). Catalysed by D-erythro-7,8-dihydroneopterin triphosphate epimerase: folX (NKI27_01345).
  7,8-Dihydroneopterin => 7,8-Dihydroxanthopterin. 7,8-Dihydroneopterin + Oxygen <=> 7,8-Dihydroxanthopterin + Formate + Glycolaldehyde (R11037, EC 1.13.11.81). Catalysed by 7,8-dihydroneopterin aldolase/epimerase/oxygenase: folB.
  7,8-Dihydroneopterin <=> 7,8-Dihydromonapterin (R11073, EC 5.1.99.8). Catalysed by 7,8-dihydroneopterin aldolase/epimerase/oxygenase: folB.
  Dihydrofolate <=> Folate. Dihydrofolate + NAD+ <=> Folate + NADH + H+ (R02235, EC 1.5.1.3). Catalysed by dihydrofolate reductase: NKI27_15910.
  Folate => Tetrahydrofolate. Tetrahydrofolate + 2 NAD+ <=> Folate + 2 NADH + 2 H+ (R00937, EC 1.5.1.3). Catalysed by dihydrofolate reductase: NKI27_15910.
  Tetrahydrofolate <=> THF-L-glutamate. ATP + Tetrahydrofolate + L-Glutamate <=> ADP + Orthophosphate + THF-L-glutamate (R00942, EC 6.3.2.17). Catalysed by dihydrofolate synthase / folylpolyglutamate synthase: folC.
  Folate => Tetrahydrofolate. Tetrahydrofolate + 2 NADP+ <=> Folate + 2 NADPH + 2 H+ (R00940, EC 1.5.1.3). Catalysed by dihydrofolate reductase: NKI27_15910.
  Dihydrofolate <=> Folate. Dihydrofolate + NADP+ <=> Folate + NADPH + H+ (R02236, EC 1.5.1.3). Catalysed by dihydrofolate reductase: NKI27_15910.
  4a-Hydroxytetrahydrobiopterin => Dihydrobiopterin. 4a-Hydroxytetrahydrobiopterin <=> Dihydrobiopterin + H2O (R04734, EC 4.2.1.96). Catalysed by 4a-hydroxytetrahydrobiopterin dehydratase: NKI27_12445.
  7,8-Dihydrobiopterin => Tetrahydrobiopterin. Tetrahydrobiopterin + NADP+ <=> 7,8-Dihydrobiopterin + NADPH + H+ (R11765, EC 1.5.1.3, 1.5.1.33). Catalysed by dihydrofolate reductase: NKI27_15910; pteridine reductase: NKI27_04630.
  Chorismate => 4-Amino-4-deoxychorismate. Chorismate + L-Glutamine <=> 4-Amino-4-deoxychorismate + L-Glutamate (R01716, EC 2.6.1.85). Catalysed by para-aminobenzoate synthetase component I: pabB (NKI27_08865).
  Biopterin => Tetrahydrobiopterin. Tetrahydrobiopterin + 2 NADP+ <=> Biopterin + 2 NADPH + 2 H+ (R01812, EC 1.5.1.33). Catalysed by pteridine reductase: NKI27_04630.
  Biopterin => 7,8-Dihydrobiopterin. 7,8-Dihydrobiopterin + NADP+ <=> Biopterin + NADPH + H+ (R12644, EC 1.5.1.33). Catalysed by pteridine reductase: NKI27_04630.
  THF-polyglutamate <=> THF-polyglutamate. ATP + THF-polyglutamate(n) + L-Glutamate <=> ADP + Orthophosphate + THF-polyglutamate(n+1) (R04241, EC 6.3.2.17). Catalysed by dihydrofolate synthase / folylpolyglutamate synthase: folC.

[Compounds on the reference map, across all species]
GTP; Tetrahydrofolate; 5-Phospho-alpha-D-ribose 1-diphosphate; 4-Hydroxybenzoate; Chorismate; Glycolaldehyde; Dihydrobiopterin; Tetrahydrobiopterin; Dihydrofolate; Folate; 4-Aminobenzoate; Sepiapterin; Dihydropteroate; 5,6,7,8-Tetrahydromethanopterin; 6-(Hydroxymethyl)-7,8-dihydropterin; 2,5-Diamino-6-(5-phospho-D-ribosylamino)pyrimidin-4(3H)-one; Pyrimidodiazepine; 7,8-Dihydrobiopterin; THF-polyglutamate; 6-Pyruvoyltetrahydropterin; 6-Lactoyl-5,6,7,8-tetrahydropterin; 6-Hydroxymethyl-7,8-dihydropterin diphosphate; 7,8-Dihydroneopterin; 7,8-Dihydroneopterin 3'-triphosphate; Formamidopyrimidine nucleoside triphosphate; 2,5-Diaminopyrimidine nucleoside triphosphate; Molybdopterin; Dihydroneopterin phosphate; Neopterin; 7,8-Dihydromethanopterin; 2,5-Diamino-6-(5'-triphosphoryl-3',4'-trihydroxy-2'-oxopentyl)-amino-4-oxopyrimidine; Biopterin; THF-L-glutamate; 4-Amino-4-deoxychorismate; 4a-Hydroxytetrahydrobiopterin; 7-Cyano-7-carbaguanine; 7-Aminomethyl-7-carbaguanine; Molybdoenzyme molybdenum cofactor; Precursor Z; Tetrahydrosarcinapterin; Adenylated molybdopterin; Guanylyl molybdenum cofactor; 6-Carboxy-5,6,7,8-tetrahydropterin; 7-Carboxy-7-carbaguanine; L-threo-Tetrahydrobiopterin; 4-(beta-D-Ribofuranosyl)aniline 5'-phosphate; N-[(7,8-Dihydropterin-6-yl)methyl]-4-(beta-D-ribofuranosyl)aniline 5'-phosphate; 7,8-Dihydroneopterin 2'-phosphate; 7,8-Dihydroneopterin 2',3'-cyclic phosphate; 5,6,7,8-Tetrahydromonapterin; 7,8-Dihydromonapterin; 7,8-Dihydroxanthopterin; 7,8-Dihydromonapterin 3'-triphosphate; 4-(beta-D-Ribofuranosyl)phenol 5'-phosphate; (8S)-3',8-Cyclo-7,8-dihydroguanosine 5'-triphosphate; Cytidylyl molybdenum cofactor; Thio-molybdenum cofactor; 6-(1'-Hydroxy-2'-oxopropyl)-tetrahydropterin

The pathway described above: Folate biosynthesis - Alkalimarinus alittae
KEGG pathway alkm00790
Class: Metabolism > Metabolism of cofactors and vitamins

[Modules complete in this genome]
  Tetrahydrofolate biosynthesis, GTP => THF (M00126)
  Molybdenum cofactor biosynthesis, GTP => molybdenum cofactor (M00880)

[Related pathways]
  Purine metabolism; Benzoate degradation; Phenylalanine, tyrosine and tryptophan biosynthesis; One carbon pool by folate; Methane metabolism
